A KEGG organism pathway
Organism: Sphingosinicella microcystinivorans (Prokaryotes > Bacteria > Alphaproteobacteria > Sphingosinicella)
Projected from a reference pathway through KEGG orthologs, so not all of it need apply to this organism.

Reactions:
- L-Aspartate => 4-Phospho-L-aspartate. ATP + L-Aspartate <=> ADP + 4-Phospho-L-aspartate (R00480, EC 2.7.2.4). Catalysed by aspartate kinase: SmB9_33680, SmB9_21730.
- Sulfate => Adenylyl sulfate. ATP + Sulfate <=> Diphosphate + Adenylyl sulfate (R00529, EC 2.7.7.4). Catalysed by bifunctional enzyme CysN/CysC: SmB9_19020; sulfate adenylyltransferase subunit 2: cysD (SmB9_19010).
- Pyruvate + L-Aspartate 4-semialdehyde => (2S,4S)-4-Hydroxy-2,3,4,5-tetrahydrodipicolinate. L-Aspartate 4-semialdehyde + Pyruvate <=> (2S,4S)-4-Hydroxy-2,3,4,5-tetrahydrodipicolinate + H2O (R10147, EC 4.3.3.7). Catalysed by 4-hydroxy-tetrahydrodipicolinate synthase: dapA (SmB9_30760).
- (2S,4S)-4-Hydroxy-2,3,4,5-tetrahydrodipicolinate => 2,3,4,5-Tetrahydrodipicolinate. 2,3,4,5-Tetrahydrodipicolinate + NAD+ + H2O <=> (2S,4S)-4-Hydroxy-2,3,4,5-tetrahydrodipicolinate + NADH + H+ (R04198, EC 1.17.1.8). Catalysed by 4-hydroxy-tetrahydrodipicolinate reductase: dapB (SmB9_06700).
- (2S,4S)-4-Hydroxy-2,3,4,5-tetrahydrodipicolinate => 2,3,4,5-Tetrahydrodipicolinate. 2,3,4,5-Tetrahydrodipicolinate + NADP+ + H2O <=> (2S,4S)-4-Hydroxy-2,3,4,5-tetrahydrodipicolinate + NADPH + H+ (R04199, EC 1.17.1.8). Catalysed by 4-hydroxy-tetrahydrodipicolinate reductase: dapB.

Other genes on the map:
- asd_2 (SmB9_33720): aspartate-semialdehyde dehydrogenase [K00133; EC 1.2.1.11]
- asd_1 (SmB9_12580): aspartate-semialdehyde dehydrogenase [K00133; EC 1.2.1.11]

The pathway described above: Monobactam biosynthesis - Sphingosinicella microcystinivorans
KEGG pathway smic00261
Class: Metabolism > Biosynthesis of other secondary metabolites

Monobactams are beta-lactam antibiotics containing a monocyclic beta-lactam nucleus, which is structurally different from penicillin and cephalosporin core structures with another fused ring. This diagram shows biosynthesis of nocardicin A, a naturally occurring monobactam, via the pentapeptide formed by condensation of L-4-hydroxyphenylglycine (L-pHPG), L-arginine and L-serine. Other naturally occurring monobactams are also shown but the biosynthetic pathway is not yet fully characterized. Sulfazecin and other 3-aminomonobactamic acid derivatives are derived from serine or threonine, and tabtoxinine-beta-lactam is a phytotoxin. Aztreonam, a synthetic monobactam originally isolated as SQ 26,180 from Chromobacterium violaceum, is the first clinically used monobactam.
